Regulon: C.cajan_36390 targets
Species: Cajanus cajan
Database: PlantRegMap
Method: promoter motif matches that lie in conserved elements or pass the FunTFBS conservation filter

Targets with a functional binding site (FunTFBS) (18):
C.cajan_01749, C.cajan_02657, C.cajan_03043, C.cajan_05406, C.cajan_05977, C.cajan_09689, C.cajan_11492, C.cajan_12925, C.cajan_13464, C.cajan_14922, C.cajan_15499, C.cajan_24857, C.cajan_27383, C.cajan_30000, C.cajan_31713, C.cajan_31786, C.cajan_35376, C.cajan_43599

Targets with a motif in a conserved element (43):
C.cajan_43345, C.cajan_07207, C.cajan_27538, C.cajan_01869, C.cajan_44432, C.cajan_36559, C.cajan_35282, C.cajan_12397, C.cajan_33116, C.cajan_33126, C.cajan_07249, C.cajan_34763, C.cajan_04479, C.cajan_19141, C.cajan_37932, C.cajan_19581, C.cajan_07606, C.cajan_43785, C.cajan_17009, C.cajan_14595, C.cajan_37330, C.cajan_05220, C.cajan_11981, C.cajan_18324, C.cajan_03951,
C.cajan_27119, C.cajan_12818, C.cajan_09926, C.cajan_23487, C.cajan_25408, C.cajan_07212, C.cajan_06198, C.cajan_11697, C.cajan_07624, C.cajan_16714, C.cajan_31991, C.cajan_13651, C.cajan_00239, C.cajan_18084, C.cajan_04080, C.cajan_27930, C.cajan_24592, C.cajan_05255
